Organism: Oryza sativa Japonica Group
Source: MapMan bin assignment (MapMan store resource 541)

Genes assigned to this bin (3):
- LOC4328117 (bifunctional protein FolD 4, chloroplastic)
- LOC4337829 (bifunctional protein FolD 2)
- LOC4346746 (bifunctional protein FolD 1, mitochondrial)

MapMan bin: Coenzyme metabolism > tetrahydrofolate metabolism > tetrahydrofolate (THF) interconversions > bifunctional 5,10-methylene-THF dehydrogenase and 5,10-methenyl-THF cyclohydrolase
Identifier: 7.5.7.2
Parent bin: Coenzyme metabolism > tetrahydrofolate metabolism > tetrahydrofolate (THF) interconversions
